AGORA2 Photorhabdus luminescens BA1: Alanine and aspartate metabolism
Organism: Photorhabdus luminescens BA1
11 reactions and 14 genes.
Reactions are grouped by the subsystem they have in other AGORA2 strains.

reaction | equation | compartment | EC | gene rule | PMID
ALAR: Alanine Racemase | L-alanine ⇌ D-alanine | cytoplasm | 5.1.1.1 | BA1DRAFT_RS15335 or BA1DRAFT_RS08930 | -
ALAALA: D-alanine--D-alanine ligase (EC 6.3.2.4) | 2 D-alanine + ATP → ADP + D-Alanyl-D-alanine + proton + hydrogenphosphate | cytoplasm | 6.3.2.4 | - | -
DAAD: D-Amino acid dehydrogenase | D-alanine + Flavin adenine dinucleotide oxidized + Water → Flavin adenine dinucleotide reduced + Ammonium + Pyruvate | cytoplasm | 1.4.99.1 | BA1DRAFT_RS15330 | -
L_ALAOPAT: ala-L[c]:3-oxopropanoate aminotransferase | 2-methyl-3-oxopropanoate + L-alanine ⇌ (S)-3-aminoisobutyric acid + Pyruvate | cytoplasm | 2.6.1.18 | BA1DRAFT_RS14865 | -
ARGSL: Argininosuccinate Lyase | N(omega)-(L-Arginino)succinate ⇌ L-arginine + Fumarate | cytoplasm | 4.3.2.1 | BA1DRAFT_RS19415 | -
ARGSS: Argininosuccinate Synthase | L-aspartate + ATP + L-citrulline → AMP + N(omega)-(L-Arginino)succinate + proton + Diphosphate | cytoplasm | 6.3.4.5 | BA1DRAFT_RS04700 or BA1DRAFT_RS19410 | -
ASNS1: Asparagine Synthase (Glutamine-Hydrolysing) | L-aspartate + ATP + L-glutamine + Water → AMP + L-asparagine + L-glutamate + proton + Diphosphate | cytoplasm | 6.3.5.4 | BA1DRAFT_RS17655 | -
r0127: L-Asparagine Amidohydrolase / Cyanoamino Acid Metabolism / Nitrogen Metabolism Ec:3.5.1.1 Ec:3.5.1.38 | L-asparagine + Water → L-aspartate + Ammonium | cytoplasm | 3.5.1.38 | BA1DRAFT_RS16210 | -
ASNS2: asparagine synthetase | L-aspartate + ATP + Ammonium → AMP + L-asparagine + proton + Diphosphate | cytoplasm | 6.3.1.1 | BA1DRAFT_RS18215 | -
ASPT: L-aspartase | L-aspartate → Fumarate + Ammonium | cytoplasm | 4.3.1.1 | BA1DRAFT_RS03385 | -
ASPTA: Aspartate Transaminase | 2-Oxoglutarate + L-aspartate ⇌ L-glutamate + Oxaloacetate | cytoplasm | 2.6.1.1 | BA1DRAFT_RS15600 or BA1DRAFT_RS17300 or BA1DRAFT_RS11045 | -